Organism: Heterocephalus glaber
Source: Rat Genome Database Pathway Ontology annotations
Evidence codes: ISO sequence orthology

Genes annotated directly (2):
- Arl6 (ARF like GTPase 6): ISO PMID:15314642
- Git1 (GIT ArfGAP 1): ISO PMID:9826657

Genes annotated directly: ISO from PID (19):
- Ap2a1 (adaptor related protein complex 2 subunit alpha 1)
- Ap2m1 (adaptor related protein complex 2 subunit mu 1)
- Arf1 (ARF GTPase 1)
- Arfgap1 (ARF GTPase activating protein 1)
- Arfip2 (ARF interacting protein 2)
- Asap1 (ArfGAP with SH3 domain, ankyrin repeat and PH domain 1)
- Cd4 (CD4 molecule)
- Clta (clathrin light chain A)
- Cltb (clathrin light chain B)
- Copa (coat protein complex I subunit alpha)
- Cyth2 (cytohesin 2)
- Gbf1 (golgi brefeldin A resistant guanine nucleotide exchange factor 1)
- Gga3 (golgi associated, gamma adaptin ear containing, ARF binding protein 3)
- Gosr2 (golgi SNAP receptor complex member 2)
- Kdelr1 (KDEL endoplasmic reticulum protein retention receptor 1)
- Pip5k1a (phosphatidylinositol-4-phosphate 5-kinase type 1 alpha)
- Pld2 (phospholipase D2)
- Rac1 (Rac family small GTPase 1)
- Uso1 (USO1 vesicle transport factor)

Pathway: Arf family mediated signaling pathway
Arf family mediated signaling pathways are involved in the regulation of intracellular vesicle trafficking. In particular they appear to control early events such as vesicle budding.
Identifier: PW:0000387
Parent terms: is a Ras superfamily mediated signaling pathway
